# Protein homeostasis > ubiquitin-proteasome system > ubiquitin-fold protein conjugation > ubiquitin conjugation (ubiquitylation) > polyubiquitination

Organism: Selaginella moellendorffii
Source: MapMan bin assignment (PLAZA 5.0)

Protein homeostasis > ubiquitin-proteasome system > ubiquitin-fold protein conjugation > ubiquitin conjugation (ubiquitylation) > polyubiquitination > Ubc13-Uev1 conjugating E2 complex (4):
- SMO196G0084
- SMO236G0067
- SMO351G0388
- SMO367G0028

Protein homeostasis > ubiquitin-proteasome system > ubiquitin-fold protein conjugation > ubiquitin conjugation (ubiquitylation) > polyubiquitination > ligating E3 protein (RGLG) (2):
- SMO137G0314
- SMO358G0419

Identifier: 19.2.2.1.5
Parent bin: Protein homeostasis > ubiquitin-proteasome system > ubiquitin-fold protein conjugation > ubiquitin conjugation (ubiquitylation)
Child terms with annotated genes: Protein homeostasis > ubiquitin-proteasome system > ubiquitin-fold protein conjugation > ubiquitin conjugation (ubiquitylation) > polyubiquitination > Ubc13-Uev1 conjugating E2 complex (4); Protein homeostasis > ubiquitin-proteasome system > ubiquitin-fold protein conjugation > ubiquitin conjugation (ubiquitylation) > polyubiquitination > ligating E3 protein (RGLG) (2)
